Target: Pax5
Organism: Mus musculus (translated from human by orthology)
Identifier: Q02650
Protein name: Paired box protein Pax-5

Regulation collected from pathway and interaction resources:
1. Mapk1 (Mitogen-activated protein kinase 1) inhibits Pax5 [SIGNOR, iPTMnet; PMID 22593617]
2. Mapk3 (Mitogen-activated protein kinase 3) inhibits Pax5 [SIGNOR, iPTMnet; PMID 22593617]
3. Myc (Myc proto-oncogene protein) inhibits Pax5 [SPIKE; PMID 17093053]
4. Syk (Tyrosine-protein kinase SYK) inhibits Pax5 [SIGNOR; PMID 27181361]
5. Signalling regulators without a cited paper, each inhibits Pax5: Prdm1, Spi1 [Wang]
6. Stat5a (Signal transducer and activator of transcription 5A) induces transcription of Pax5 [ExTRI, RegNetwork, TFactS, TRED, DoRothEA confidence D; PMID 12811842, 15944278]
7. Stat5b (Signal transducer and activator of transcription 5B) induces transcription of Pax5 [ExTRI, RegNetwork, TFactS, TRED, DoRothEA confidence D; PMID 12811842, 15944278]
8. Ar (Androgen receptor) regulates transcription of Pax5 [HTRIdb; PMID 20610535]
9. Mta1 (Metastasis-associated protein MTA1) induces transcription of Pax5 [Pavlidis2021; PMID 17671180]
10. Prdm1 (PR domain zinc finger protein 1) represses transcription of Pax5 [ExTRI, SIGNOR; PMID 12052884]
11. Sox11 (Transcription factor SOX-11) induces transcription of Pax5 [ExTRI, NTNU.Curated; PMID 23321250]
12. Tp53 (Cellular tumor antigen p53) induces transcription of Pax5 [PAZAR, TRRUST, DoRothEA confidence A; PMID 21319196]
13. Phosphorylation at Ser189 by Mapk3 [SIGNOR; PMID 22593617]; Mapk1 [SIGNOR; PMID 22593617]
14. Phosphorylation at Ser283 by Mapk3 [SIGNOR; PMID 22593617]; Mapk1 [SIGNOR; PMID 22593617]
15. Binding partners, no direction known: Daxx [HPRD, Lit-BM-17, SPIKE; PMID 11799127, 17145710]; Ets1 [HINT, HPRD; PMID 11779502, 12221090, 10022910]; Id2 [Cui2007, HPRD, NetPath, SPIKE, Wang; PMID 11134340]; Id3 [Cui2007, HPRD, NetPath, SPIKE, Wang; PMID 12054881, 11134340]; Kpna1 [HPRD, SPIKE; PMID 10748034, 16713569]; Myb [HPRD, Wang; PMID 11781241]; Pax2 [Cui2007, Wang]; Rb1 [HPRD, MPPI; PMID 10197586]; Tbp [HPRD, MPPI; PMID 10197586]